L-histidine biosynthesis in Secundilactobacillus similis DSM 23365 = JCM 2765

Class: Amino-acid biosynthesis. Proteins placed by automatic annotation (unreviewed entries).

Sub-pathway: L-histidine from 5-phospho-alpha-D-ribose 1-diphosphate
Step 1 of 9: ATP phosphoribosyltransferase (EC 2.4.2.17). Genes: hisG (FD14_GL000165, A0A0R2FC94)
  1-(5-phospho-beta-D-ribosyl)-ATP + diphosphate = 5-phospho-alpha-D-ribose 1-diphosphate + ATP [RHEA:18473]
Step 2 of 9: phosphoribosyl-ATP diphosphatase (EC 3.6.1.31). Genes: hisE (FD14_GL000172, A0A0R2FHZ0)
  1-(5-phospho-beta-D-ribosyl)-ATP + H2O = 1-(5-phospho-beta-D-ribosyl)-5'-AMP + diphosphate + H(+) [RHEA:22828]
Step 3 of 9: phosphoribosyl-AMP cyclohydrolase (EC 3.5.4.19); phosphoribosyl-ATP diphosphatase (EC 3.6.1.31). Genes: FD14_GL000171 (A0A0R2FNA1)
  1-(5-phospho-beta-D-ribosyl)-5'-AMP + H2O = 1-(5-phospho-beta-D-ribosyl)-5-[(5-phospho-beta-D-ribosylamino)methylideneamino]imidazole-4-carboxamide [RHEA:20049]
  1-(5-phospho-beta-D-ribosyl)-ATP + H2O = 1-(5-phospho-beta-D-ribosyl)-5'-AMP + diphosphate + H(+) [RHEA:22828]
Step 4 of 9: 1-(5-phosphoribosyl)-5-[(5-phosphoribosylamino)methylideneamino]imidazole-4-carboxamide isomerase (EC 5.3.1.16). Genes: hisA (FD14_GL000169, A0A0R2FBE8)
  1-(5-phospho-beta-D-ribosyl)-5-[(5-phospho-beta-D-ribosylamino)methylideneamino]imidazole-4-carboxamide = 5-[(5-phospho-1-deoxy-D-ribulos-1-ylimino)methylamino]-1-(5-phospho-beta-D-ribosyl)imidazole-4-carboxamide [RHEA:15469]
Step 5 of 9: imidazole glycerol-phosphate synthase (EC 4.3.2.10). Genes: hisF (FD14_GL000170, A0A0R2FBJ9)
  5-[(5-phospho-1-deoxy-D-ribulos-1-ylimino)methylamino]-1-(5-phospho-beta-D-ribosyl)imidazole-4-carboxamide + L-glutamine = D-erythro-1-(imidazol-4-yl)glycerol 3-phosphate + 5-amino-1-(5-phospho-beta-D-ribosyl)imidazole-4-carboxamide + L-glutamate + H(+) [RHEA:24793]
Step 5 of 9: imidazole glycerol-phosphate synthase (EC 4.3.2.10); glutaminase (EC 3.5.1.2). Genes: hisH (FD14_GL000168, A0A0R2FBE7)
  5-[(5-phospho-1-deoxy-D-ribulos-1-ylimino)methylamino]-1-(5-phospho-beta-D-ribosyl)imidazole-4-carboxamide + L-glutamine = D-erythro-1-(imidazol-4-yl)glycerol 3-phosphate + 5-amino-1-(5-phospho-beta-D-ribosyl)imidazole-4-carboxamide + L-glutamate + H(+) [RHEA:24793]
  L-glutamine + H2O = L-glutamate + NH4(+) [RHEA:15889]
Step 6 of 9: imidazoleglycerol-phosphate dehydratase (EC 4.2.1.19). Genes: hisB (FD14_GL000167, A0A0R2FBI0)
  D-erythro-1-(imidazol-4-yl)glycerol 3-phosphate = 3-(imidazol-4-yl)-2-oxopropyl phosphate + H2O [RHEA:11040]
Step 7 of 9: histidinol-phosphate transaminase (EC 2.6.1.9). Genes: hisC (FD14_GL000173, A0A0R2FDZ7)
  L-histidinol phosphate + 2-oxoglutarate = 3-(imidazol-4-yl)-2-oxopropyl phosphate + L-glutamate [RHEA:23744]
Step 8 of 9: histidinol-phosphatase (EC 3.1.3.15). Genes: FD14_GL000163 (A0A0R2FLX2)
  L-histidinol phosphate + H2O = L-histidinol + phosphate [RHEA:14465]
Step 9 of 9: histidinol dehydrogenase (EC 1.1.1.23). Genes: hisD (FD14_GL000166, A0A0R2FBE0)
  L-histidinol + 2 NAD(+) + H2O = L-histidine + 2 NADH + 3 H(+) [RHEA:20641]

Not placed at a step:
Other members. Genes: hisZ (FD14_GL000164, A0A0R2FMP7)
